D-alanine biosynthesis in Terrabacter aerolatus

Class: Amino-acid biosynthesis. Proteins placed by automatic annotation (unreviewed entries).

Sub-pathway: D-alanine from L-alanine
Step 1 of 1: alanine racemase (EC 5.1.1.1). Genes: alr (TAE01_16030, A0A512D001)
  L-alanine = D-alanine [RHEA:20249]
